Organism: Biostraticola tofi. Proteins placed by automatic annotation (unreviewed entries).

Member: 3-deoxy-manno-octulosonate-8-phosphatase (EC 3.1.3.45). Genes: EDC52_10287 (A0A4R3Z4D2)
  3-deoxy-alpha-D-manno-2-octulosonate-8-phosphate + H2O = 3-deoxy-alpha-D-manno-oct-2-ulosonate + phosphate [RHEA:11500]
Member: 3-deoxy-8-phosphooctulonate synthase (EC 2.5.1.55). Genes: kdsA (EDC52_10126, A0A4R3Z5F2)
  D-arabinose 5-phosphate + phosphoenolpyruvate + H2O = 3-deoxy-alpha-D-manno-2-octulosonate-8-phosphate + phosphate [RHEA:14053]
Member: UDP-glucuronic acid oxidase (UDP-4-keto-hexauronic acid decarboxylating) (EC 1.1.1.305); UDP-4-amino-4-deoxy-L-arabinose formyltransferase (EC 2.1.2.13). Genes: arnA (EDC52_102241, A0A4R3Z4S9)
  UDP-alpha-D-glucuronate + NAD(+) = UDP-beta-L-threo-pentopyranos-4-ulose + CO2 + NADH [RHEA:24702]
  UDP-4-amino-4-deoxy-beta-L-arabinose + (6R)-10-formyltetrahydrofolate = UDP-4-deoxy-4-formamido-beta-L-arabinose + (6S)-5,6,7,8-tetrahydrofolate + H(+) [RHEA:24706]
Member: UDP-4-amino-4-deoxy-L-arabinose aminotransferase (EC 2.6.1.87). Genes: arnB (EDC52_102239, A0A4R3Z1G3)
  UDP-4-amino-4-deoxy-beta-L-arabinose + 2-oxoglutarate = UDP-beta-L-threo-pentopyranos-4-ulose + L-glutamate [RHEA:24710]
Member: undecaprenyl-phosphate 4-deoxy-4-formamido-L-arabinose transferase (EC 2.4.2.53). Genes: arnC (EDC52_102240, A0A4R3Z1Y2)
  UDP-4-deoxy-4-formamido-beta-L-arabinose + di-trans,octa-cis-undecaprenyl phosphate = 4-deoxy-4-formamido-alpha-L-arabinopyranosyl di-trans,octa-cis-undecaprenyl phosphate + UDP [RHEA:27722]
Member: 4-deoxy-4-formamido-L-arabinose-phosphoundecaprenol deformylase (EC 3.5.1.n3). Genes: arnD (EDC52_102242, A0A4R3Z4L3)
  4-deoxy-4-formamido-alpha-L-arabinopyranosyl di-trans,octa-cis-undecaprenyl phosphate + H2O = 4-amino-4-deoxy-alpha-L-arabinopyranosyl di-trans,octa-cis-undecaprenyl phosphate + formate [RHEA:27734]
Member: Kdo2-lipid IVA acyltransferase (EC 2.3.1.241). Genes: lpxL (EDC52_103323, A0A4R3Z069), lpxL (EDC52_101487, A0A4R3Z7W1)
  an alpha-Kdo-(2->4)-alpha-Kdo-(2->6)-lipid IVA + a fatty acyl-[ACP] = an alpha-Kdo-(2->4)-alpha-Kdo-(2->6)-(acyl)-lipid IVA + holo-[ACP] [RHEA:69396]
Member: acyl-Kdo2-lipid IVA acyltransferase (EC 2.3.1.243). Genes: lpxM (EDC52_101368, A0A4R3Z6B3)
  an alpha-Kdo-(2->4)-alpha-Kdo-(2->6)-(acyl)-lipid IVA + a fatty acyl-[ACP] = an alpha-Kdo-(2->4)-alpha-Kdo-(2->6)-lipid A + holo-[ACP] [RHEA:69400]
Member: Kdo2-lipid IVA palmitoleoyltransferase (EC 2.3.1.242). Genes: lpxP (EDC52_10328, A0A4R3Z2A3)
  an alpha-Kdo-(2->4)-alpha-Kdo-(2->6)-lipid IVA + a fatty acyl-[ACP] = an acyl-alpha-Kdo-(2->4)-alpha-Kdo-(2->6)-lipid IVA + holo-[ACP] [RHEA:74287]
Other members. Genes: arnF (EDC52_102245, A0A4R3YZZ7), arnE (EDC52_102244, A0A4R3Z1P3)

Pathway: lipopolysaccharide biosynthesis (bacterial outer membrane biogenesis) in Biostraticola tofi.
